MapMan bin: Vesicle trafficking > post-Golgi trafficking > target membrane fusion > membrane fusion complexes > R-type SNARE longin components > SEC22-group component
Species: Eragrostis curvula
Database: MapMan bin assignment (PLAZA 5.0)
Identifier: 22.3.5.1.5.3
Parent bin: Vesicle trafficking > post-Golgi trafficking > target membrane fusion > membrane fusion complexes > R-type SNARE longin components

Genes assigned to this bin (1):
- EJB05_04121
